MapMan bin: Protein biosynthesis > ribosome biogenesis > large ribosomal subunit (LSU) > LSU proteome > component RPL14
Species: Populus trichocarpa
Database: MapMan bin assignment (PLAZA 5.0)
Identifier: 17.1.2.1.15
Parent bin: Protein biosynthesis > ribosome biogenesis > large ribosomal subunit (LSU) > LSU proteome

Genes assigned to this bin (4):
LOC7477385, LOC7494737, LOC7475399, LOC7471954
